Organism: Natranaeroarchaeum sulfidigenes AArc-S, genome GCF_017094485.1 (Euryarchaeota); 5 of 8 orthologous groups of one pathway present.

- UbiE, Ubiquinone/menaquinone biosynthesis C-methylase UbiE/MenG (COG2226): AArcS_RS00440 (WP_238478463.1, 226 aa), AArcS_RS03030 (WP_238478950.1, 224 aa), AArcS_RS04440 (WP_238479230.1, 191 aa), AArcS_RS05100 (WP_238479408.1, 206 aa), AArcS_RS05515 (WP_238479482.1, 287 aa), AArcS_RS05640 (WP_238479506.1, 218 aa), AArcS_RS06625 (WP_238479694.1, 184 aa), AArcS_RS07535 (WP_238479870.1, 215 aa), AArcS_RS09775 (WP_238477231.1, 244 aa), AArcS_RS10960 (WP_238477456.1, 198 aa), AArcS_RS12055 (WP_238477667.1, 266 aa), AArcS_RS12965 (WP_238477841.1, 234 aa), AArcS_RS13785 (WP_238477998.1, 208 aa), AArcS_RS14550 (WP_310736974.1, 208 aa)
- CypX, Cytochrome P450 (COG2124; EC 1.14.14.46): AArcS_RS00670 (WP_238478508.1, 451 aa), AArcS_RS01160 (WP_238478596.1, 413 aa), AArcS_RS15290 (WP_238478282.1, 437 aa)
- BioF, 7-keto-8-aminopelargonate synthetase (COG0156; EC 2.3.1.47): AArcS_RS12015 (WP_238480006.1, 398 aa)
- BioB, Biotin synthase (COG0502; EC 2.8.1.6): AArcS_RS12010 (WP_238477659.1, 371 aa)
- BirA2, Biotin-protein ligase (COG0340; EC 6.3.4.15): AArcS_RS06850 (WP_238479738.1, 309 aa)
Not found in this genome: BioW (COG1424), BioA (COG0161), BioD (COG0132)

Pathway or system: Biotin biosynthesis.
